panAsp_v2_187_50_1385 (panAsp-GEM): Uptake reactions (Alcohols)
Organism: Aspergillus oryzae
9 reactions.

Boundary reactions, extracellular, closed by default: methanol; ethanol; glycerol; erythritol; D-arabinitol; xylitol; galactitol; D-mannitol; D-sorbitol.